A KEGG organism pathway
Organism: Aliisedimentitalea scapharcae (Prokaryotes > Bacteria > Alphaproteobacteria > Aliisedimentitalea)
Genes are placed on KEGG's reference pathway by orthology. The organism may not use every step.

Genes
rpoB (QEZ52_20345): (GenBank) DNA-directed RNA polymerase subunit beta [K03043; EC 2.7.7.6]
rpoC (QEZ52_20340): (GenBank) DNA-directed RNA polymerase subunit beta' [K03046; EC 2.7.7.6]
QEZ52_02175: DNA-directed RNA polymerase subunit alpha [K03040; EC 2.7.7.6]
rpoZ (QEZ52_03395): (GenBank) DNA-directed RNA polymerase subunit omega [K03060; EC 2.7.7.6]

This pathway is RNA polymerase - Aliisedimentitalea scapharcae.
KEGG pathway asca03020
Class: Genetic Information Processing > Transcription
